EMBL GEMs Arthrobacter agilis 4041, a genome-scale metabolic model of Arthrobacter agilis 4041: subsystems with one or two reactions
The model file names no subsystems; reactions are grouped by the subsystem or pathway that their identifiers have in BiGG, VMH, KEGG or MetaCyc, so a group may be only a fragment of its pathway.

Benzoate degradation
- CoA + 3-Oxoadipyl-CoA → Acetyl-CoA + Succinyl-CoA in the cytosol. 3-oxoadipyl-CoA thiolase (EC 2.3.1.174), encoded by WP_087074484.1.

Urea cycle and metabolism of amino groups
- 4-Aminobutanal + H2O + NADP+ → 4-Aminobutanoate + 2 H+ + NADPH in the cytosol. 4-Aminobutyraldehyde:NAD+ oxidoreductase (EC 1.2.1.3), encoded by WP_087077067.1.

Aminosugars metabolism
- N-Acetyl-D-glucosamine 6-phosphate ⇌ N-Acetyl-D-glucosamine 1-phosphate in the cytosol. Phosphoacetylglucosamine mutase (EC 5.4.2.3), encoded by WP_087076834.1.

Propanoate metabolism
- ATP + CoA + Propionate (n-C3:0) → AMP + Propanoyl-CoA + Diphosphate in the cytosol. Acetyl-CoA synthase (propionate) (EC 6.2.1.17), encoded by WP_087073766.1 or WP_087074529.1.
- CoA + NAD+ + (S)-Methylmalonate semialdehyde → CO2 + NADH + Propanoyl-CoA in the cytosol. (S)-Methylmalonate semialdehyde:NAD+ oxidoreductase (CoA-propanoylating) (EC 1.2.1.27), no gene assigned.

Nucleotides
- DAMP + DATP ⇌ 2 DADP in the cytosol. Adenylate kinase (d form), encoded by WP_087076871.1.

IMP Biosynthesis
- 5-amino-1-(5-phospho-D-ribosyl)imidazole + CO2 ⇌ 5-amino-1-(5-phospho-D-ribosyl)imidazole-4-carboxylate + H+ in the cytosol. Phosphoribosylaminoimidazole carboxylase (EC 4.1.1.21), encoded by (WP_087072938.1 and WP_087074835.1) or (WP_087074835.1 and WP_087074837.1).

Tryptophan metabolism
- H2O + NAD+ + Indole 3 acetaldehyde → 2 H+ + NADH + Indole 3 acetate in the cytosol. Aldehyde dehydrogenase (indole-3-acetaldehyde, NAD) (EC 1.2.1.3), encoded by WP_087072315.1.
- 2-Oxoglutarate + L-Tryptophan ⇌ L-Glutamate + Indolepyruvate in the cytosol. Tryptophan transaminase (EC 2.6.1.27), encoded by WP_087071770.1 or WP_087072134.1 or WP_087074381.1 or WP_087074558.1 or WP_087074619.1 or WP_087075282.1.

Purine metabolism
- Allantoin [extracellular space] + H+ [extracellular space] ⇌ Allantoin [cytosol] + H+ [cytosol]. Allantoin transport in via proton symport, no gene assigned.
- ATP + IDP → ADP + ITP in the cytosol. Nucleoside diphosphate kinase  ATPIDP (EC 2.7.4.6), encoded by WP_087075871.1.

Ubiquinone Biosynthesis
- 2-Demethylmenaquinone 8 + S-Adenosyl-L-methionine + H+ → S-Adenosyl-L-homocysteine + Menaquinol 8 in the cytosol. S-adenosylmethione:2-demthylmenaquinone methyltransferase (menaquinone 8), encoded by WP_087077116.1.

Starch metabolism
- 199 H2O + Amylose (n=300 repeat units, alpha-1,4-glc) → 100 D-Glucose + 100 Maltose in the extracellular space. Amylose hydrolysis by alpha-1,4-amylase, encoded by WP_087073034.1.

ATP-driven transport
- ATP [cytosol] + H2O [cytosol] + L-Arginine [extracellular space] → ADP [cytosol] + L-Arginine [cytosol] + H+ [cytosol] + Phosphate [cytosol]. L-arginine transport via ABC system (EC 3.6.3.21), encoded by WP_087074218.1 and WP_087074221.1 and WP_087077122.1.

Glycine, serine and threonine metabolism
- Betaine aldehyde + H2O + NAD+ → Glycine betaine + 2 H+ + NADH in the cytosol. Betaine-aldehyde dehydrogenase (EC 1.2.1.8), encoded by WP_087074350.1.
- Glycine + H+ + Lipoylprotein → CO2 + S Aminomethyldihydrolipoylprotein in the cytosol. Glycine-cleavage complex (EC 1.4.4.2), encoded by WP_087071850.1.

Aromatic Compounds Degradation, Toluene Pathway
- O2 + Catechol → 2-Hydroxymuconate semialdehyde in the cytosol. Catechol 2 3 dioxygenase (EC 1.13.11.2), encoded by WP_087071656.1.
- H2O + 2-Hydroxymuconate semialdehyde → Formate + 2 H+ + 2-Oxopent-4-enoate in the cytosol. 2 hydroxymuconic semi aldehyde (EC 3.7.1.9), encoded by WP_087075348.1.

Other Amino Acid Metabolism
- Choline + NAD+ → Betaine aldehyde + H+ + NADH in the cytosol. Choline dehydrogenase (EC 1.1.1.1), encoded by WP_087074348.1.

Folate biosynthesis
- Dihydroneopterin → Glycolaldehyde + 2 Amino 4 hydroxy 6 hydroxymethyl 7 8 dihydropteridine in the cytosol. Dihydroneopterin aldolase, no gene assigned.

UTP/CTP de novo Synthesis
- (S)-Dihydroorotate + Menaquinone 6 ⇌ Orotate + Menaquinol 6 in the cytosol. DHORD3 (EC 1.3.3.1), encoded by WP_087075717.1.

Phenylacetyl-CoA pathway
- CoA + 2 H2O + 1,2-Dihydroxy-1,2-dihydrophenylacetyl-CoA → (3S)-3-Hydroxyadipyl-CoA + Acetyl-CoA + H+ + H2 in the cytosol. 1,2-Dihydroxy-1,2-dihydrophenylacetyl-CoA Hydratase/Isomerase/Ketothiolase complex, encoded by WP_087074479.1 and WP_087074484.1 and WP_087074494.1.

Riboflavin metabolism
- GTP + 3 H2O → Formate + 2 H+ + Diphosphate + 2 5 Diamino 6 hydroxy 4 5 phosphoribosylamino pyrimidine in the cytosol. GTP cyclohydrolase II, encoded by WP_087073833.1.
- H+ + H2O + 2 5 Diamino 6 hydroxy 4 5 phosphoribosylamino pyrimidine → 5-Amino-6-(5'-phosphoribosylamino)uracil + Ammonium in the cytosol. Diaminohydroxyphosphoribosylaminopyrimidine deaminase, encoded by WP_087073337.1.

Valine, leucine and isoleucine degradation
- H2O + 2-Methylprop-2-enoyl-CoA → (S)-3-Hydroxyisobutyryl-CoA in the cytosol. 3-hydroxyacyl-CoA dehydratase (3-hydroxyisobutyryl-CoA) (mitochondria) (EC 4.2.1.17), no gene assigned.

Methane metabolism
- Formate + NAD+ → CO2 + NADH in the cytosol. Formate dehydrogenase (EC 1.2.1.2), encoded by WP_087075334.1 and WP_087075458.1.

Galactose metabolism
- Alpha-D-Galactose 1-phosphate + H+ + UTP ⇌ Diphosphate + UDPgalactose in the cytosol. Galactose 1 phosphate uridylyltransferase (EC 2.7.7.64), encoded by WP_087074867.1.

One carbon pool by folate
- 5,6,7,8-Tetrahydrofolate + S Aminomethyldihydrolipoylprotein → 5,10-Methylenetetrahydrofolate + Ammonium + Dihydrolipolprotein in the cytosol. Glycine cleavage complex (EC 2.1.2.10), encoded by WP_087071851.1.

Putative Transporters
- D-Glucarate [extracellular space] + H+ [extracellular space] ⇌ D-Glucarate [cytosol] + H+ [cytosol]. D-glucarate transport via proton symport, reversible, no gene assigned.
- 3-(3-hydroxy-phenyl)propionate [extracellular space] + H+ [extracellular space] ⇌ 3-(3-hydroxy-phenyl)propionate [cytosol] + H+ [cytosol]. 3-(3-hydroxyphenyl)propionate transport via proton symport, reversible, encoded by WP_087071664.1.

Glucan Metabolism
- 3 H2O + Beta-1,3/1,4-glucan (Barley, n=4, Glc beta1->3,4 Glc) → 4 D-Glucose in the cytosol. Glucan hydrolysis by beta-1,4- and beta-1,3 glucosidase, encoded by WP_087072661.1 or WP_087074421.1 or WP_087075117.1.
- 5 H2O + Beta-1,3/1,4-glucan (Barley, n=6, Glc beta1->3,4 Glc) → 6 D-Glucose in the cytosol. Glucan hydrolysis by beta-1,4- and beta-1,3 glucosidase, encoded by WP_087072661.1 or WP_087074421.1 or WP_087075117.1.

Glycogen Metabolism
- 1124 H2O + Glycogen (n=1500 repeat units) (glc alpha 1,4/6 glc) → 750 D-Glucose + 375 Maltose in the extracellular space. Glycogen hydrolysis by samylases, encoded by WP_087073034.1.

Glutathione metabolism
- 2 Reduced glutathione + Hydrogen peroxide → Oxidized glutathione + 2 H2O in the cytosol. Glutathione peridoxase (EC 1.11.1.9), encoded by WP_087072848.1.

Fatty acid elongation
- Acetyl-CoA + 20 H+ + 7 Malonyl-CoA + 14 NADPH → 7 CO2 + 8 CoA + 6 H2O + Hexadecanoate (n-C16:0) + 14 NADP+ in the cytosol. B-ketoacyl synthetase (palmitate, n-C16:0) (EC 2.3.1.85), encoded by WP_087075969.1 and WP_087076021.1.

Channel-type facilitator
- Potassium [cytosol] + H+ [extracellular space] → H+ [cytosol] + Potassium [extracellular space]. Potassium transport out via proton antiport, encoded by WP_087072066.1 or WP_087074166.1 or WP_087074168.1 or WP_087074170.1 or WP_087074175.1.
- Nitrite [cytosol] → Nitrite [extracellular space]. Nitrite transport, extracellular, encoded by WP_087076820.1.

Laminarine Metabolism
- H2O + Laminaribiose → 2 D-Glucose in the cytosol. Laminaribiase, encoded by WP_087074421.1 or WP_087075117.1.
- 14 H2O + Laminarin (n=30 repeat units, beta -1,3 glc) → 15 Laminaribiose in the extracellular space. Laminarinase (extracellular), encoded by WP_087072661.1.

Photosynthesis
- H+ + NADPH + 0.5 O2 → H2O + NADP+ in the cytosol. Mehler reaction (EC 1.6.3.2), encoded by WP_087074369.1.

Inositol phosphate metabolism
- D-Glucose 6-phosphate → 1D-myo-Inositol 1-phosphate in the cytosol. Myo Inositol 1 phosphate synthase (EC 5.5.1.4), encoded by WP_087072444.1 or WP_087075418.1.

1 2 Propanediol Catabolism
- CoA + NAD+ + Propanal ⇌ H+ + NADH + Propanoyl-CoA in the cytosol. Methylmalonate-semialdehyde dehydrogenase (propanol) (EC 1.2.1.87), no gene assigned.

Sugar Metabolism
- Maltoheptaose → Maltooligosyltrehalose in the cytosol. MOTS, encoded by WP_087076781.1.
- H2O + Maltooligosyltrehalose → Maltopentaose + Trehalose in the cytosol. MOTH, encoded by WP_087076779.1.

Nicotinate and nicotinamide metabolism
- H+ + Nicotinate + 5-Phospho-alpha-D-ribose 1-diphosphate → Nicotinate D-ribonucleotide + Diphosphate in the cytosol. NAPRTase (EC 2.4.2.11), encoded by WP_087077230.1.

Other
- H+ + Ammonia ⇌ Ammonium in the cytosol. Ammomnium proton dissociation, spontaneous (no gene).

Biomass and maintenance functions
- ATP + H2O → ADP + H+ + Phosphate in the cytosol. Nucleoside-triphosphatase (ATP) (EC 3.6.4.9), encoded by WP_087071549.1 or WP_087073121.1 or WP_087074282.1 or WP_087076347.1.
- ATP + H2O → ADP + H+ + Phosphate in the cytosol. ATP maintenance requirement (EC 3.6.1.15, 3.6.1.3, 3.6.1.5), spontaneous (no gene).

Gluconeogenesis
- H+ + Pyruvate + Lipoamide → CO2 + S-Acetyldihydrolipoamide in the cytosol. Pyruvate dehydrogenase (lipoamide) (EC 1.2.4.1), encoded by WP_087071592.1 or WP_087071608.1 or (WP_087071772.1 and WP_087075659.1).
- CoA + S-Acetyldihydrolipoamide ⇌ Acetyl-CoA + Dihydrolipoamide in the cytosol. Pyruvate dehydrogenase (dihydrolipoamide) reversible (EC 2.3.1.12), encoded by WP_087075655.1.

Phenylalanine metabolism
- H2 + O2 + Phenylacetyl-CoA → 1,2-Dihydroxy-1,2-dihydrophenylacetyl-CoA in the cytosol. Phenylacetyl-CoA oxygenase/reductase, encoded by WP_087074486.1 and WP_087074488.1 and WP_087074490.1 and WP_087074492.1 and WP_087074704.1.

Respiration
- ATP + Diphosphate → ADP + Inorganic triphosphate in the cytosol. Polyphosphate kinase, encoded by WP_087076609.1 or WP_087076969.1.
- ATP + Phosphate → ADP + Diphosphate in the cytosol. Polyphosphate kinase, encoded by WP_087076609.1.

CoA Biosynthesis
- D-4'-Phosphopantothenate + ATP + L-Cysteine → N-((R)-4-Phosphopantothenoyl)-L-cysteine + AMP + H+ + Diphosphate in the cytosol. 4'-Phosphopantothenate:L-cysteine ligase (EC 6.3.2.5), encoded by WP_087075787.1.

Alternate Carbon source
- H2O + Raffinose → D-Fructose + Melibiose in the periplasm. Raffinose hydrolase (EC 3.2.1.26), no gene assigned.

Pentose and glucuronate interconversions
- ATP + D-Ribulose → ADP + H+ + D-Ribulose 5-phosphate in the cytosol. RBK Dr (EC 2.7.1.16, 2.7.1.47), encoded by WP_087072787.1.

PEP-dependent transporter
- Phosphoenolpyruvate [cytosol] + D-Sorbitol [extracellular space] → Pyruvate [cytosol] + D-Sorbitol 6-phosphate [cytosol]. D-sorbitol transport via PEP:Pyr PTS, no gene assigned.

Secondary transporters
- H+ [extracellular space] + D-Sorbitol [extracellular space] → H+ [cytosol] + D-Sorbitol [cytosol]. D sorbitol transport in via proton symport, no gene assigned.

Cofactor Metabolism
- Isochorismate + Succinic semialdehyde → 2-Succinyl-6-hydroxy-2,4-cyclohexadiene-1-carboxylate + Pyruvate in the cytosol. SHCHCS, encoded by WP_087077124.1.
- Fe2+ + Sirohydrochlorin 2 → 2 H+ + Siroheme in the cytosol. SHCHF2, encoded by WP_087076827.1.

Oxidoreduction of electron transfer metabolites
- H+ + NADPH + Succinyl-CoA ⇌ CoA + NADP+ + Succinic semialdehyde in the cytosol. Succinyl-coA reductase (NADPH) (EC 1.2.1.76), encoded by WP_087074445.1.

SUCC transport
- ATP [cytosol] + H2O [cytosol] + Succinate [extracellular space] → ADP [cytosol] + H+ [cytosol] + Phosphate [cytosol] + Succinate [cytosol]. Succinate transport via ABC system, encoded by WP_087075272.1.

Lipopolysaccharide biosynthesis
- DTDP-L-rhamnose + NADP+ ⇌ DTDP-4-dehydro-6-deoxy-L-mannose + H+ + NADPH in the cytosol. DTDP-4-dehydrorhamnose reductase (EC 1.1.1.133), encoded by WP_087076059.1.

Cofactor and Prosthetic Group Metabolism
- Hydrogen peroxide + Reduced thioredoxin → 2 H2O + Oxidized thioredoxin in the cytosol. Hydrogen peroxide reductase (thioredoxin) (EC 1.11.1.16), encoded by WP_087072848.1 or (WP_087072429.1 and WP_087076168.1) or (WP_087076168.1 and WP_087077021.1).

Thiamine metabolism
- H2O + Thiamin → 4-Amino-5-hydroxymethyl-2-methylpyrimidine + 4-Methyl-5-(2-hydroxyethyl)-thiazole + H+ in the cytosol. Thiaminase (EC 3.5.99.2), no gene assigned.